Protein modification > targeting peptide maturation > endomembrane system > SPC endoplasmic signal peptidase complex > catalytic component SEC11
Saccharum spontaneum, MapMan bin assignment (PLAZA 5.0)

Identifier: 18.11.1.1.1
Parent bin: Protein modification > targeting peptide maturation > endomembrane system > SPC endoplasmic signal peptidase complex

Genes assigned to this bin (9):
Sspon.04G0030390-1C, Sspon.04G0030390-1P, Sspon.04G0030390-2D, Sspon.07G0009110-1A, Sspon.07G0009110-2B, Sspon.07G0009110-3D, Sspon.07G0019190-1A, Sspon.07G0019190-2B, Sspon.07G0019190-3D
